Acetyl-CoA biosynthesis in Psychromonas ingrahamii 37

Class: Metabolic intermediate biosynthesis. Proteins placed by automatic annotation (unreviewed entries).

Sub-pathway: acetyl-CoA from acetate
Step 1 of 2: acetate kinase (EC 2.7.2.1). Genes: ackA (Ping_2760, A1SYA2), ackA (Ping_3311, A1SZT3)
  acetate + ATP = acetyl phosphate + ADP [RHEA:11352]
Step 2 of 2: phosphate acetyltransferase (EC 2.3.1.8). Genes: Ping_3312 (A1SZT4)
  acetyl-CoA + phosphate = acetyl phosphate + CoA [RHEA:19521]
